EMBL GEMs Geodermatophilus ruber DSM 45317: genome-scale metabolic model of Geodermatophilus ruber DSM 45317
Built automatically with CarveMe from the RefSeq genome (Machado et al. 2018, PMID 30192979).

The model has 1581 reactions, 1139 metabolites and 912 genes. Metabolites by compartment: cytosol 844, periplasm 149, extracellular space 146.
The model file names no subsystems; reactions are grouped by the subsystem or pathway that their identifiers have in BiGG, VMH, KEGG or MetaCyc, so a group may be only a fragment of its pathway.

Subsystems (reactions, genes):
- Exchange and demand reactions: 146, 0
- Cofactor and Prosthetic Group Biosynthesis: 124, 113
- Transport, Inner Membrane: 110, 62
- Cell Envelope Biosynthesis: 104, 47
- Alternate Carbon Metabolism: 93, 95
- Nucleotide Salvage Pathway: 93, 64
- Glycerophospholipid metabolism: 89, 21
- Transport: 79, 61
- Membrane Lipid Metabolism: 50, 28
- Transport, Outer Membrane Porin: 46, 2
- Transport, extracellular: 39, 23
- Inorganic Ion Transport and Metabolism: 31, 18
- Arginine and proline metabolism: 27, 26
- Oxidative Phosphorylation: 26, 32
- Glycolysis / Gluconeogenesis: 24, 37
- Reactions with no subsystem: 24, 16
- Purine and Pyrimidine Biosynthesis: 22, 27
- Valine, leucine, and isoleucine metabolism: 20, 20
- Tyrosine, Tryptophan, and Phenylalanine Metabolism: 19, 22
- Aromatic Compounds Degradation, Toluene Pathway: 18, 7
- Aromatic Compound degradation: 17, 9
- Methionine Metabolism: 15, 16
- Folate Metabolism: 15, 14
- Aromatic Compounds Degradation, B Ketoadipate pathway: 14, 16
- PHAs Metabolism: 14, 3
- Pyruvate metabolism: 13, 19
- Threonine and Lysine Metabolism: 13, 20
- Murein Recycling: 12, 4
- Citric Acid Cycle: 12, 16
- Cysteine Metabolism: 11, 19
- Histidine metabolism: 11, 14
- Transport, Outer Membrane: 10, 1
- Glycine and Serine Metabolism: 9, 9
- Pentose phosphate pathway: 9, 8
- Carbohydrates and related molecules: 8, 6
- Alanine and Aspartate Metabolism: 7, 9
- Nitrogen metabolism: 7, 10
- Phosphate and sulfur: 7, 1
- Anaplerotic Reactions: 7, 9
- Tyrosine metabolism: 6, 7
- Central Metabolism: 6, 12
- Glutamate metabolism: 6, 6
- 4 hydroxyphenylacetate catabolism: 5, 9
- Lipids: 5, 4
- TCA cycle: 5, 10
- Redox Metabolism: 5, 6
- Lysine metabolism: 5, 5
- Valine, leucine and isoleucine degradation: 5, 3
- Energy Metabolism: 5, 6
- Sulfur metabolism: 5, 3
- Vitamins and Cofactor Biosynthesis: 4, 4
- Methylglyoxal Metabolism: 4, 7
- Other Amino Acid Metabolism: 4, 3
- Polyprenyl Metabolism: 4, 1
- Fatty Acid Metabolism: 4, 3
- Lipopolysaccharide Biosynthesis / Recycling: 4, 0
- Aromatic Acid Breakdown: 3, 6
- Fatty Acid Degradation: 3, 6
- Propanoate metabolism: 3, 8
- Butanoate metabolism: 3, 2
- Nucleotide Metabolism: 3, 3
- Glycerolipid metabolism: 3, 5
- Fatty acid activation: 3, 5
- Galactose metabolism: 3, 1
- Glyoxylate and dicarboxylate metabolism: 3, 7
- Glyoxylate Metabolism: 3, 2
- Glycine, serine, alanine, and threonine metabolism: 3, 3
- Murein Biosynthesis: 3, 5
- Nucleotides and nucleic acids: 2, 0
- Nucleotides: 2, 4
- Purine synthesis: 2, 1
- Amino Acid Metabolism: 2, 3
- Glycine, serine and threonine metabolism: 2, 3
- Amino acids and related molecules: 2, 2
- Riboflavin metabolism: 2, 3
- Respiratory chain: 2, 2
- Putative Transporters: 2, 0
- Glutathione metabolism: 2, 4
- Starch and sucrose metabolism: 2, 3
- Sugar Metabolism: 2, 2
- NAD Metabolism: 2, 2
- Biomass and maintenance functions: 2, 3
- Gluconeogenesis: 2, 5
- Respiration: 2, 2
- Cofactor Metabolism: 2, 2
- Benzoate degradation: 1, 2
- Aminosugars metabolism: 1, 1
- Pyruvate Met: 1, 1
- Transport of unknown mechanism: 1, 0
- Coenzymes and prosthetic groups: 1, 1
- IMP Biosynthesis: 1, 3
- Ubiquinone Biosynthesis: 1, 1
- Alternate Carbon and Nitrogen source, Amines and Polyamines Metabolism: 1, 2
- Methanogenesis: 1, 3
- Pyrimidine metabolism: 1, 1
- Folate biosynthesis: 1, 0
- Wood Ljungadhl Pathway: 1, 1
- Membrane bioenergetics: 1, 0
- One carbon pool by folate: 1, 2
- Membrane Metabolism: 1, 0
- Calvin cycle/Pentose phosphate pathway: 1, 1
- Terpenoid backbone biosynthesis: 1, 2
- Channel-type facilitator: 1, 5
- Photosynthesis: 1, 1
- Inositol phosphate metabolism: 1, 2
- 1 2 Propanediol Catabolism: 1, 1
- Inositol Metabolism: 1, 1
- Nicotinate and nicotinamide metabolism: 1, 1
- Purine metabolism: 1, 1
- Other: 1, 0
- CoA Biosynthesis: 1, 1
- Vitamin B6 metabolism: 1, 2
- Pyridoxine Metabolism: 1, 1
- Fructose and mannose metabolism: 1, 2
- Secondary transporters: 1, 0
- SUC transport: 1, 0
- Cofactor and Prosthetic Group Metabolism: 1, 4
- Thiamine metabolism: 1, 1
- Tryptophan metabolism: 1, 3

Biomass reaction Biomass reaction: 0.000215957 10-Formyltetrahydrofolate + 0.497466 L-Alanine + 0.000215957 S-Adenosyl-L-methionine + 0.286451 L-Arginine + 0.233442 L-Asparagine + 0.233442 L-Aspartate + 52.4155 ATP + 0.00504062 Calcium + 0.00504062 Chloride + 0.000557809 Coenzyme A + 9.68419e-05 Co2+ + 0.129292 CTP + 0.000686609 Cu2+ + 0.0886878 L-Cysteine + 0.0253397 DATP + 0.0261638 DCTP + 0.0261638 DGTP + 0.0253397 DTTP + 0.000215957 Flavin adenine dinucleotide oxidized + 0.00650293 Fe2+ + 0.00756142 Fe3+ + 0.254849 L-Glutamine + 0.254849 L-Glutamate + 0.59329 Glycine + 0.208303 GTP + 47.0666 H2O + 0.0917461 L-Histidine + 0.281354 L-Isoleucine + 0.189029 Potassium + 0.436303 L-Leucine + 0.332324 L-Lysine + 0.148832 L-Methionine + 0.00840103 Magnesium + 0.000215957 5,10-Methylenetetrahydrofolate + 0.000669178 Mn2+ + 9.68419e-05 Menaquinol 8 + 0.00177318 Nicotinamide adenine dinucleotide + 0.000432883 Nicotinamide adenine dinucleotide phosphate + 0.179414 L-Phenylalanine + 0.214074 L-Proline + 0.000215957 Pyridoxal 5'-phosphate + 0.000215957 Riboflavin + 0.208977 L-Serine + 0.004201 Sulfate + 0.000215957 5,6,7,8-Tetrahydrofolate + 0.000215957 Thiamine diphosphate + 0.245675 L-Threonine + 0.0550478 L-Tryptophan + 0.133541 L-Tyrosine + 0.0968419 Undecaprenyl-diphospho-N-acetylmuramoyl-(N-acetylglucosamine)-L-ala-D-glu-meso-2,6-diaminopimeloyl-D-ala-D-ala + 0.139553 UTP + 0.409798 L-Valine + 0.000330231 Zinc => 52.2462 ADP + 52.2462 H+ + 52.242 Phosphate + 0.749462 Diphosphate